# Drug metabolism - other enzymes - Lepeophtheirus salmonis (salmon louse)
KEGG pathway lsm00983
Organism: Lepeophtheirus salmonis (salmon louse) (Eukaryotes > Animals > other Arthropods > Crustaceans)
Genes are placed on KEGG's reference pathway by orthology. The organism may not use every step.
Class: Metabolism > Xenobiotics biodegradation and metabolism

## Reactions
- 5'-Deoxy-5-fluorocytidine => Doxifluridine (JP19/INN). 5'-Deoxy-5-fluorocytidine + H2O <=> 5'-Deoxy-5-fluorouridine + Ammonia (R08221, EC 3.5.4.5). Catalysed by cytidine deaminase: 121116588.
- Fluorouracil (JP19/USP/INN) => 5,6-Dihydro-5-fluorouracil. 5-FU + NADPH + H+ <=> 5,6-Dihydro-5-fluorouracil + NADP+ (R08226, EC 1.3.1.2). Catalysed by dihydropyrimidine dehydrogenase (NADP+): su(r) (121122479).
- 5,6-Dihydro-5-fluorouracil => alpha-Fluoro-beta-ureidopropionic acid. 5,6-Dihydro-5-fluorouracil + H2O <=> alpha-Fluoro-beta-ureidopropionic acid (R08227, EC 3.5.2.2). Catalysed by dihydropyrimidinase: 121114416, 121124014, 121124181, 121124182.
- alpha-Fluoro-beta-ureidopropionic acid => alpha-Fluoro-beta-alanine. alpha-Fluoro-beta-ureidopropionic acid + H2O <=> alpha-Fluoro-beta-alanine + CO2 + Ammonia (R08228, EC 3.5.1.6). Catalysed by beta-ureidopropionase: pyd3 (121118075).
- Fluorouracil (JP19/USP/INN) <=> 5-Fluorouridine. 5-FU + alpha-D-Ribose 1-phosphate <=> 5-Fluorouridine + Orthophosphate (R08229, EC 2.4.2.3). Catalysed by uridine phosphorylase: 121128060.
- 5-Fluorouridine => 5-Fluorouridine monophosphate. 5-Fluorouridine + ATP <=> 5-Fluorouridine monophosphate + ADP (R08232, EC 2.7.1.48). Catalysed by uridine kinase: Uck (121122746), l(2)k01209 (121128223).
- 5-Fluorouridine monophosphate => 5-Fluorouridine diphosphate. ATP + 5-Fluorouridine monophosphate <=> ADP + 5-Fluorouridine diphosphate (R11891, EC 2.7.4.14). Catalysed by UMP-CMP kinase: 121116139, 121126109.
- 5-Fluorouridine diphosphate => 5-Fluorodeoxyuridine diphosphate. 5-Fluorodeoxyuridine diphosphate + Thioredoxin disulfide + H2O <=> 5-Fluorouridine diphosphate + Thioredoxin (R11893, EC 1.17.4.1). Catalysed by ribonucleoside-diphosphate reductase subunit M1: RnrL (121119207); ribonucleoside-diphosphate reductase subunit M2: RnrS (121124776).
- 5-Fluorodeoxyuridine diphosphate => 5-Fluorodeoxyuridine triphosphate. ATP + 5-Fluorodeoxyuridine diphosphate <=> ADP + 5-Fluorodeoxyuridine triphosphate (R11895, EC 2.7.4.6). Catalysed by nucleoside-diphosphate kinase: 121123613, awd (121124193), nmdyn-D7 (121130310).
- 5-Fluorodeoxyuridine triphosphate => 5-Fluorodeoxyuridine monophosphate. 5-Fluorodeoxyuridine triphosphate + H2O <=> 5-Fluorodeoxyuridine monophosphate + Diphosphate (R11896, EC 3.6.1.23). Catalysed by dUTP diphosphatase: dUTPase (121129069).
- 5-Fluorodeoxyuridine monophosphate => 5-Fluorodeoxyuridine diphosphate. ATP + 5-Fluorodeoxyuridine monophosphate <=> ADP + 5-Fluorodeoxyuridine diphosphate (R11892, EC 2.7.4.14). Catalysed by UMP-CMP kinase: 121116139, 121126109.
- 5-Fluorouridine diphosphate => 5-Fluorouridine triphosphate. ATP + 5-Fluorouridine diphosphate <=> ADP + 5-Fluorouridine triphosphate (R11894, EC 2.7.4.6). Catalysed by nucleoside-diphosphate kinase: 121123613, awd, nmdyn-D7.
- Floxuridine (USP/INN) => 5-Fluorodeoxyuridine monophosphate. 5-Fluorodeoxyuridine + ATP <=> 5-Fluorodeoxyuridine monophosphate + ADP (R08233, EC 2.7.1.21). Catalysed by thymidine kinase: 121113780, 121113826, 121116335, 121132111.
- Fluorouracil (JP19/USP/INN) => 5-Fluorouridine monophosphate. 5-FU + 5-Phospho-alpha-D-ribose 1-diphosphate <=> 5-Fluorouridine monophosphate + Diphosphate (R08231, EC 2.4.2.10). Catalysed by uridine monophosphate synthetase: r-l (121121414).
- Mercaptopurine (INN) => 6-Thiourate. 6-Mercaptopurine + 2 H2O + 2 Oxygen <=> 6-Thiourate + 2 Hydrogen peroxide (R08235, EC 1.17.3.2). Catalysed by xanthine dehydrogenase/oxidase: 121122557, 121123168, 121124867, 121129430.
- 6-Methylmercaptopurine => 6-Methylthiopurine 5'-monophosphate ribonucleotide. 6-Methylmercaptopurine + 5-Phospho-alpha-D-ribose 1-diphosphate <=> 6-Methylthiopurine 5'-monophosphate ribonucleotide + Diphosphate (R08238, EC 2.4.2.8). Catalysed by hypoxanthine phosphoribosyltransferase: 121116992, 121121921.
- Mercaptopurine (INN) => 6-Thioinosine-5'-monophosphate. 6-Mercaptopurine + 5-Phospho-alpha-D-ribose 1-diphosphate <=> 6-Thioinosine-5'-monophosphate + Diphosphate (R08237, EC 2.4.2.8). Catalysed by hypoxanthine phosphoribosyltransferase: 121116992, 121121921.
- 6-Thioinosine-5'-monophosphate => 6-Thioxanthine 5'-monophosphate. 6-Thioinosine-5'-monophosphate + NAD+ + H2O <=> 6-Thioxanthine 5'-monophosphate + NADH + H+ (R08240, EC 1.1.1.205). Catalysed by IMP dehydrogenase: ras (121113650).
- 6-Thioxanthine 5'-monophosphate => 6-Thioguanosine monophosphate. 6-Thioxanthine 5'-monophosphate + ATP + L-Glutamine + H2O <=> 6-Thioguanosine monophosphate + AMP + Diphosphate + L-Glutamate (R08244, EC 6.3.5.2). Catalysed by GMP synthase (glutamine-hydrolysing): bur (121131961).
- Tioguanine (INN) => 6-Thioguanosine monophosphate. Thioguanine + 5-Phospho-alpha-D-ribose 1-diphosphate <=> 6-Thioguanosine monophosphate + Diphosphate (R08245, EC 2.4.2.8). Catalysed by hypoxanthine phosphoribosyltransferase: 121116992, 121121921.
- Hepatotoxins => R-S-Glutathione. Hepatotoxins + Glutathione <=> R-S-Glutathione (R11905, EC 2.5.1.18). Catalysed by glutathione S-transferase: 121118427, 121118635, 121123135, 121123939, 121128255, 121129103, 121129124, 121129134, 121129255, 121132538.
- SN-38 => SN38 glucuronide. SN-38 + UDP-glucuronate <=> SN38 glucuronide + UDP (R08259, EC 2.4.1.17). Catalysed by glucuronosyltransferase: 121114974, 121116699, 121116701, 121120313, 121123062.
- SN38 glucuronide => SN-38. SN38 glucuronide + H2O <=> SN-38 + D-Glucuronate (R08260, EC 3.2.1.31). Catalysed by beta-glucuronidase: 121118178.
